# Exopolysaccharide biosynthesis - Microbacterium hominis
KEGG pathway mhos00543
Organism: Microbacterium hominis (Prokaryotes > Bacteria > Actinomycetota > Microbacterium)
Genes are placed on KEGG's reference pathway by orthology. The organism may not use every step.
Only part of this genome's gene assignments is listed here.
Class: Metabolism > Glycan biosynthesis and metabolism

[Genes]
- cysE (CXR34_13080): serine O-acetyltransferase [K00640; EC 2.3.1.30]
- CXR34_13060: undecaprenyl-phosphate alpha-N-acetylglucosaminyl 1-phosphate transferase [K02851; EC 2.7.8.33, 2.7.8.35]
